Pathway: Glycolysis / Gluconeogenesis - Flavobacterium okayamense
KEGG pathway fok00010
Organism: Flavobacterium okayamense (Prokaryotes > Bacteria > Bacteroidota > Flavobacterium)
Derived from the reference map by orthology, which does not show that the pathway is active here.
Class: Metabolism > Carbohydrate metabolism

Glycolysis is the process of converting glucose into pyruvate and generating small amounts of ATP (energy) and NADH (reducing power). It is a central pathway that produces important precursor metabolites: six-carbon compounds of glucose-6P and fructose-6P and three-carbon compounds of glycerone-P, glyceraldehyde-3P, glycerate-3P, phosphoenolpyruvate, and pyruvate. Acetyl-CoA, another important precursor metabolite, is produced by oxidative decarboxylation of pyruvate. When the enzyme genes of this pathway are examined in completely sequenced genomes, the reaction steps of three-carbon compounds from glycerone-P to pyruvate form a conserved core module, which is found in almost all organisms and which sometimes contains operon structures in bacterial genomes. Gluconeogenesis is a synthesis pathway of glucose from noncarbohydrate precursors. It is essentially a reversal of glycolysis with minor variations of alternative paths.

## Gluconeogenesis, oxaloacetate => fructose-6P (module M00003, complete in this genome)
Step 1: Oxaloacetate => Phosphoenolpyruvate. ATP + Oxaloacetate <=> ADP + Phosphoenolpyruvate + CO2 (R00341, EC 4.1.1.49). Catalysed by phosphoenolpyruvate carboxykinase (ATP): pckA (KK2020170_09110).
Step 2: Phosphoenolpyruvate <=> 2-Phospho-D-glycerate. 2-Phospho-D-glycerate <=> Phosphoenolpyruvate + H2O (R00658, EC 4.2.1.11). Catalysed by enolase 1/2/3: eno (KK2020170_01620).
Step 3: 2-Phospho-D-glycerate <=> 3-Phospho-D-glycerate (R01518, EC 5.4.2.12). Catalysed by 2,3-bisphosphoglycerate-independent phosphoglycerate mutase: gpmI (KK2020170_02730).
Step 4: 3-Phospho-D-glycerate <=> 3-Phospho-D-glyceroyl phosphate. ATP + 3-Phospho-D-glycerate <=> ADP + 3-Phospho-D-glyceroyl phosphate (R01512, EC 2.7.2.3). Catalysed by phosphoglycerate kinase: pgk (KK2020170_06560).
Step 5: 3-Phospho-D-glyceroyl phosphate <=> D-Glyceraldehyde 3-phosphate. D-Glyceraldehyde 3-phosphate + Orthophosphate + NAD+ <=> 3-Phospho-D-glyceroyl phosphate + NADH + H+ (R01061, EC 1.2.1.12). Catalysed by glyceraldehyde 3-phosphate dehydrogenase (phosphorylating): gapA2 (KK2020170_00100), gapA1 (KK2020170_13290), gapA3 (KK2020170_20350).
Step 6: D-Glyceraldehyde 3-phosphate <=> Glycerone phosphate (R01015, EC 5.3.1.1). Catalysed by triosephosphate isomerase (TIM): tpiA (KK2020170_17580).
Step 7: Glycerone phosphate + D-Glyceraldehyde 3-phosphate <=> D-Fructose 1,6-bisphosphate. D-Fructose 1,6-bisphosphate <=> Glycerone phosphate + D-Glyceraldehyde 3-phosphate (R01068, EC 4.1.2.13). Catalysed by fructose-bisphosphate aldolase, class II: fbaA (KK2020170_03520).
Step 8: D-Fructose 1,6-bisphosphate => D-Fructose 6-phosphate. D-Fructose 1,6-bisphosphate + H2O <=> D-Fructose 6-phosphate + Orthophosphate (R00762, EC 3.1.3.11). Catalysed by fructose-1,6-bisphosphatase I: fbp (KK2020170_04370).

## Pyruvate oxidation, pyruvate => acetyl-CoA (module M00307, complete in this genome)
Step 1: Pyruvate + Thiamin diphosphate => 2-(alpha-Hydroxyethyl)thiamine diphosphate. Pyruvate + Thiamin diphosphate <=> 2-(alpha-Hydroxyethyl)thiamine diphosphate + CO2 (R00014, EC 1.2.4.1). Catalysed by pyruvate dehydrogenase E1 component subunit alpha: pdhA (KK2020170_11150); pyruvate dehydrogenase E1 component subunit beta: pdhB (KK2020170_03310).
Step 2: 2-(alpha-Hydroxyethyl)thiamine diphosphate + Enzyme N6-(lipoyl)lysine <=> [Dihydrolipoyllysine-residue acetyltransferase] S-acetyldihydrolipoyllysine + Thiamin diphosphate (R03270, EC 1.2.4.1). Catalysed by pyruvate dehydrogenase E1 component subunit alpha: pdhA; pyruvate dehydrogenase E1 component subunit beta: pdhB.
Step 3: [Dihydrolipoyllysine-residue acetyltransferase] S-acetyldihydrolipoyllysine <=> Acetyl-CoA + Enzyme N6-(dihydrolipoyl)lysine. Acetyl-CoA + Enzyme N6-(dihydrolipoyl)lysine <=> CoA + [Dihydrolipoyllysine-residue acetyltransferase] S-acetyldihydrolipoyllysine (R02569, EC 2.3.1.12). Catalysed by pyruvate dehydrogenase E2 component (dihydrolipoyllysine-residue acetyltransferase): pdhC (KK2020170_11160).
Alternative to steps 1-3: Pyruvate => Acetyl-CoA. Pyruvate + CoA + NAD+ <=> Acetyl-CoA + CO2 + NADH + H+ (R00209, EC 1.2.1.104). Catalysed by pyruvate dehydrogenase E1 component subunit alpha: pdhA; pyruvate dehydrogenase E1 component subunit beta: pdhB; dihydrolipoyl dehydrogenase: lpdA2 (KK2020170_15030), lpdA1 (KK2020170_18880); pyruvate dehydrogenase E2 component (dihydrolipoyllysine-residue acetyltransferase): pdhC.
Step 4: Enzyme N6-(dihydrolipoyl)lysine <=> Enzyme N6-(lipoyl)lysine. Enzyme N6-(dihydrolipoyl)lysine + NAD+ <=> Enzyme N6-(lipoyl)lysine + NADH + H+ (R07618, EC 1.8.1.4). Catalysed by dihydrolipoyl dehydrogenase: lpdA2, lpdA1.

## Glycolysis (Embden-Meyerhof pathway), glucose => pyruvate (module M00001, partly present)
Step 1: alpha-D-Glucose => alpha-D-Glucose 6-phosphate. Reaction R01786 or R02189 or R09085. No gene is listed for this step.
Step 2: alpha-D-Glucose 6-phosphate <=> D-Fructose 6-phosphate (R13199, EC 5.3.1.9). Catalysed by glucose-6-phosphate isomerase: pgi (KK2020170_05670).
Step 3: D-Fructose 6-phosphate => D-Fructose 1,6-bisphosphate. ATP + D-Fructose 6-phosphate <=> ADP + D-Fructose 1,6-bisphosphate (R00756, EC 2.7.1.11). Catalysed by 6-phosphofructokinase 1: pfkA (KK2020170_20360).
Step 4: D-Fructose 1,6-bisphosphate <=> Glycerone phosphate + D-Glyceraldehyde 3-phosphate. Reaction R01068 (fbaA), as in step 7 of module M00003.
Step 5: Glycerone phosphate <=> D-Glyceraldehyde 3-phosphate. Reaction R01015 (tpiA), as in step 6 of module M00003.
Step 6: D-Glyceraldehyde 3-phosphate <=> 3-Phospho-D-glyceroyl phosphate. Reaction R01061 (gapA2, gapA1, gapA3), as in step 5 of module M00003.
Step 7: 3-Phospho-D-glyceroyl phosphate <=> 3-Phospho-D-glycerate. Reaction R01512 (pgk), as in step 4 of module M00003.
Step 8: 3-Phospho-D-glycerate <=> 2-Phospho-D-glycerate. Reaction R01518 (gpmI), as in step 3 of module M00003.
Step 9: 2-Phospho-D-glycerate <=> Phosphoenolpyruvate. Reaction R00658 (eno), as in step 2 of module M00003.
Step 10: Phosphoenolpyruvate => Pyruvate. ATP + Pyruvate <=> ADP + Phosphoenolpyruvate (R00200, EC 2.7.1.40). Catalysed by pyruvate kinase: pykA (KK2020170_05610).

## Further reactions
alpha-D-Glucose 6-phosphate <=> beta-D-Glucose 6-phosphate (R02739, EC 5.3.1.9). Catalysed by glucose-6-phosphate isomerase: pgi.
alpha-D-Glucose 6-phosphate <=> beta-D-Fructose 6-phosphate (R02740, EC 5.3.1.9). Catalysed by glucose-6-phosphate isomerase: pgi.
Acetate => Acetyl-CoA. ATP + Acetate + CoA <=> AMP + Diphosphate + Acetyl-CoA (R00235, EC 6.2.1.1). Catalysed by acetyl-CoA synthetase: acsA (KK2020170_19920).
D-Glucose 1-phosphate => alpha-D-Glucose. D-Glucose 1-phosphate + H2O <=> alpha-D-Glucose + Orthophosphate (R00947, EC 3.1.3.10). Catalysed by glucose-1-phosphatase: KK2020170_25710.

## Compounds on the reference map, across all species
Pyruvate; Acetyl-CoA; D-Glucose; Acetate; Oxaloacetate; Thiamin diphosphate; Phosphoenolpyruvate; Acetaldehyde; D-Fructose 6-phosphate; D-Glucose 1-phosphate; Glycerone phosphate; D-Glyceraldehyde 3-phosphate; (S)-Lactate; 3-Phospho-D-glycerate; beta-D-Glucose; 3-Phospho-D-glyceroyl phosphate; alpha-D-Glucose; D-Fructose 1,6-bisphosphate; Ethanol; 2-Phospho-D-glycerate; alpha-D-Glucose 6-phosphate; 2,3-Bisphospho-D-glycerate; beta-D-Glucose 6-phosphate; Salicin; 2-(alpha-Hydroxyethyl)thiamine diphosphate; Arbutin; Arbutin 6-phosphate; Salicin 6-phosphate; Enzyme N6-(lipoyl)lysine; Enzyme N6-(dihydrolipoyl)lysine; [Dihydrolipoyllysine-residue acetyltransferase] S-acetyldihydrolipoyllysine

## Modules complete in this genome
Glycolysis, core module involving three-carbon compounds (M00002)
Gluconeogenesis, oxaloacetate => fructose-6P (M00003)
Pyruvate oxidation, pyruvate => acetyl-CoA (M00307)

## Related pathways
Citrate cycle (TCA cycle); Pentose phosphate pathway; Starch and sucrose metabolism; Pyruvate metabolism; Propanoate metabolism; Carbon fixation by Calvin cycle
